# Amino acid metabolism > biosynthesis > aspartate family > asparagine

Organism: Oropetium thomaeum
Source: MapMan bin assignment (PLAZA 5.0)

Amino acid metabolism > biosynthesis > aspartate family > asparagine > glutamine-dependent asparagine synthetase (3):
Ot_Chr4_g01001, Ot_Chr2_gn32449, Ot_Chr2_g22207

Amino acid metabolism > biosynthesis > aspartate family > asparagine > L-asparaginase (2):
Ot_Chr4_g24587, Ot_Chr6_g01896

Amino acid metabolism > biosynthesis > aspartate family > asparagine > asparagine aminotransaminase (1):
Ot_Chr9_g20272

Amino acid metabolism > biosynthesis > aspartate family > asparagine > omega-amidase (2):
Ot_Chr2_g17199, Ot_Chr4_g00247

Identifier: 4.1.2.1
Parent bin: Amino acid metabolism > biosynthesis > aspartate family
Child terms with annotated genes: Amino acid metabolism > biosynthesis > aspartate family > asparagine > glutamine-dependent asparagine synthetase (3); Amino acid metabolism > biosynthesis > aspartate family > asparagine > L-asparaginase (2); Amino acid metabolism > biosynthesis > aspartate family > asparagine > asparagine aminotransaminase (1); Amino acid metabolism > biosynthesis > aspartate family > asparagine > omega-amidase (2)
